Pathway: Dilated cardiomyopathy - Hyaena hyaena (striped hyena)
KEGG pathway hhv05414
Organism: Hyaena hyaena (striped hyena) (Eukaryotes > Animals > Mammals > Carnivora)
Projected from a reference pathway through KEGG orthologs, so not all of it need apply to this organism.
Class: Human Diseases > Cardiovascular disease

Dilated cardiomyopathy (DCM) is a heart muscle disease characterised by dilation and impaired contraction of the left or both ventricles that results in progressive heart failure and sudden cardiac death from ventricular arrhythmia. Genetically inherited forms of DCM ("familial" DCM) have been identified in 25-35% of patients presenting with this disease, and the inherited gene defects are an important cause of "familial" DCM. The pathophysiology may be separated into two categories: defects in force generation and defects in force transmission. In cases where an underlying pathology cannot be identified, the patient is diagnosed with an "idiopathic" DCM. Current hypotheses regarding causes of "idiopathic" DCM focus on myocarditis induced by enterovirus and subsequent autoimmune myocardium impairments. Antibodies to the beta1-adrenergic receptor (beta1AR), which are detected in a substantial number of patients with "idiopathic" DCM, may increase the concentration of intracellular cAMP and intracellular Ca2+, a condition often leading to a transient hyper-performance of the heart followed by depressed heart function and heart failure.

[Interactions and regulation (reference wiring, genes placed by orthology)]
* LAMA1/120226842 [LAMA1_2]/120248554 [LAMA1_2] binds DAG1.
* DAG1 binds DAG1.
* DAG1 binds DMD/120246388 [DMD] and the complex of SGCD + SGCG/SGCZ + SGCB + SGCA/SGCE.
* DMD/120246388 [DMD] binds ACTB/ACTG1.
* The complex of ITGA1 group (ITGA1, ITGA2, ITGA2B, ITGA3, ITGA4, ITGA5, ITGA6, ITGA7, ITGA8, ITGA9, ITGA10, ITGA11, ITGAV) + ITGB1 group (ITGB1, ITGB3, ITGB4, ITGB5, ITGB6, ITGB7, ITGB8) binds ACTB/ACTG1.
* SSPN binds the complex of SGCD + SGCG/SGCZ + SGCB + SGCA/SGCE.
* CAV3 binds NOS1.
* NOS1 binds the complex of SNTA1/SNTB2/SNTB1 + DTNA + DMD/120246388 [DMD].
* ADRB1 activates GNAS/120234860 [GNAS].
* GNAS/120234860 [GNAS] activates ADCY1 group (ADCY1, ADCY2, ADCY3, ADCY4, ADCY5, ADCY6, ADCY7, ADCY8, ADCY9).
* ADCY1 group activates 3',5'-Cyclic AMP.
* 3',5'-Cyclic AMP activates PRKACB/PRKACA.
* PRKACB/PRKACA activates CACNA1C group (CACNA1C, CACNA1D, CACNA1F, CACNA1S, CACNB1, CACNB2, CACNB3, CACNB4, CACNA2D1, CACNA2D2, CACNA2D3, CACNA2D4, CACNG1, CACNG2, CACNG3, CACNG4, CACNG5, CACNG6, CACNG7, CACNG8) and RYR2 by phosphorylation.
* PRKACB/PRKACA inhibits PLN by phosphorylation.
* PLN inhibits ATP2A3/ATP2A2/ATP2A1.
* TNNC1 binds TNNI3 and TNNT2.
* TNNT2 binds TNNI3 and TPM1 group (TPM1, TPM2, TPM3, TPM4).
* TNNI3 binds ACTC1.
* ACTC1 binds TPM1 group and 120247001 [MYH6_7]/120247013 [MYH6_7].
* 120247001 [MYH6_7]/120247013 [MYH6_7] binds MYL3 and MYL2.
* MYBPC3 binds 120247001 [MYH6_7]/120247013 [MYH6_7].

[Genes]
* TNF (120221913): tumor necrosis factor [K03156]
* ADRB1 (120235331): beta-1 adrenergic receptor [K04141]
* PRKACB (120241649): cAMP-dependent protein kinase catalytic subunit beta isoform X1 [K04345; EC 2.7.11.11]
* PRKACA (120245321): cAMP-dependent protein kinase catalytic subunit alpha isoform X1 [K04345; EC 2.7.11.11]
* GNAS (120234858): guanine nucleotide-binding protein G(s) subunit alpha isoforms XLas isoform X1 [K04632]
* 120234860: neuroendocrine secretory protein 55 [K04632]
* CACNA1C (120243774): voltage-dependent L-type calcium channel subunit alpha-1C [K04850]
* CACNA1D (120239388): voltage-dependent L-type calcium channel subunit alpha-1D isoform X1 [K04851]
* CACNA1F (120221013): voltage-dependent L-type calcium channel subunit alpha-1F [K04853]
* CACNA1S (120228884): voltage-dependent L-type calcium channel subunit alpha-1S [K04857]
* CACNA2D1 (120221165): voltage-dependent calcium channel subunit alpha-2/delta-1 isoform X1 [K04858]
* CACNA2D2 (120229292): voltage-dependent calcium channel subunit alpha-2/delta-2 isoform X1 [K04859]
* CACNA2D3 (120223632): voltage-dependent calcium channel subunit alpha-2/delta-3 [K04860]
* CACNA2D4 (120234476): voltage-dependent calcium channel subunit alpha-2/delta-4 [K04861]
* CACNB1 (120229015): voltage-dependent L-type calcium channel subunit beta-1 isoform X1 [K04862]
* CACNB2 (120240969): voltage-dependent L-type calcium channel subunit beta-2 isoform X1 [K04863]
* CACNB3 (120223021): voltage-dependent L-type calcium channel subunit beta-3 isoform X1 [K04864]
* CACNB4 (120225730): voltage-dependent L-type calcium channel subunit beta-4 [K04865]
* CACNG1 (120234176): voltage-dependent calcium channel gamma-1 subunit [K04866]
* CACNG2 (120241174): voltage-dependent calcium channel gamma-2 subunit [K04867]
* CACNG3 (120233279): voltage-dependent calcium channel gamma-3 subunit [K04868]
* CACNG4 (120234212): voltage-dependent calcium channel gamma-4 subunit [K04869]
* CACNG5 (120234221): voltage-dependent calcium channel gamma-5 subunit [K04870]
* CACNG6 (120239638): voltage-dependent calcium channel gamma-6 subunit isoform X1 [K04871]
* CACNG7 (120239747): voltage-dependent calcium channel gamma-7 subunit [K04872]
* CACNG8 (120239748): voltage-dependent calcium channel gamma-8 subunit [K04873]
* RYR2 (120246717): ryanodine receptor 2 [K04962]
* IGF1 (120245431): insulin-like growth factor I isoform X1 [K05459]
* LAMA1 (120221358): laminin subunit alpha-1 isoform X1 [K05637]
* 120226842: laminin, alpha 1/2 [K05637]
* 120248554: laminin, alpha 1/2 [K05637]
* ACTB (120228024): actin, cytoplasmic 1 [K05692]
* ACTG1 (120228303): actin, cytoplasmic 2 [K05692]
* ITGB1 (120222633): integrin beta-1 [K05719]
* 120224258: sodium/calcium exchanger 1 isoform X1 [K05849]
* SLC8A3 (120225146): sodium/calcium exchanger 3 isoform X1 [K05849]
* SLC8A2 (120239931): sodium/calcium exchanger 2 [K05849]
* PLN (120241112): cardiac phospholamban [K05852]
* ATP2A3 (120224758): sarcoplasmic/endoplasmic reticulum calcium ATPase 3 isoform X1 [K05853; EC 7.2.2.10]
* ATP2A2 (120239909): sarcoplasmic/endoplasmic reticulum calcium ATPase 2 [K05853; EC 7.2.2.10]
* ATP2A1 (120242255): sarcoplasmic/endoplasmic reticulum calcium ATPase 1 [K05853; EC 7.2.2.10]
* TNNC1 (120239441): troponin C, slow skeletal and cardiac muscles [K05865]
* DAG1 (120229269): dystroglycan [K06265]
* ITGA2B (120222277): integrin alpha-IIb [K06476]
* ITGA1 (120248041): integrin alpha-1 [K06480]
* ITGA2 (120248043): integrin alpha-2 isoform X1 [K06481]
* ITGA3 (120229011): integrin alpha-3 isoform X1 [K06482]
* ITGA4 (120236690): integrin alpha-4 [K06483]
* ITGA5 (120220031): integrin alpha-5 [K06484]
* ITGA6 (120236401): integrin alpha-6 isoform X1 [K06485]
* ITGAV (120241461): integrin alpha-V isoform X1 [K06487]
* ITGB3 (120244266): integrin beta-3 isoform X1 [K06493]
* ITGB4 (120228176): integrin beta-4 isoform X1 [K06525]
* ITGA7 (120219960): integrin alpha-7 [K06583]
* ITGA8 (120236917): integrin alpha-8 isoform X1 [K06584]
* ITGA9 (120235085): integrin alpha-9 isoform X1 [K06585]
* ITGA10 (120220700): integrin alpha-10 [K06586]
* ITGA11 (120221272): integrin alpha-11 [K06587]
* ITGB5 (120245869): integrin beta-5 [K06588]
* ITGB6 (120235312): integrin beta-6 isoform X1 [K06589]
* ITGB7 (120247227): integrin beta-7 [K06590]
* ITGB8 (120236225): integrin beta-8 isoform X1 [K06591]
* DES (120219825): desmin [K07610]
* ADCY1 (120238897): adenylate cyclase type 1 [K08041; EC 4.6.1.1]
* ADCY2 (120225093): adenylate cyclase type 2 [K08042; EC 4.6.1.1]
* ADCY3 (120235801): LOW QUALITY PROTEIN: adenylate cyclase type 3 [K08043; EC 4.6.1.1]
* ADCY4 (120247005): adenylate cyclase type 4 [K08044; EC 4.6.1.1]
* ADCY5 (120237362): adenylate cyclase type 5 isoform X1 [K08045; EC 4.6.1.1]
* ADCY6 (120223032): adenylate cyclase type 6 isoform X1 [K08046; EC 4.6.1.1]
* ADCY7 (120238226): adenylate cyclase type 7 isoform X1 [K08047; EC 4.6.1.1]
* ADCY8 (120221853): adenylate cyclase type 8 [K08048; EC 4.6.1.1]
* ADCY9 (120236476): adenylate cyclase type 9 [K08049; EC 4.6.1.1]
* TPM3 (120221531): tropomyosin alpha-3 chain isoform X1 [K09290]
* AGT (120237807): angiotensinogen [K09821]
* MYL2 (120247408): myosin regulatory light chain 2, ventricular/cardiac muscle isoform [K10351]
* DMD (120242821): dystrophin isoform X1 [K10366]
* 120246388: dystrophin [K10366]
* TPM1 (120222174): tropomyosin alpha-1 chain isoform X1 [K10373]
* TPM2 (120221291): tropomyosin beta chain isoform X1 [K10374]
* TPM4 (120239171): tropomyosin alpha-4 chain isoform X1 [K10375]
* TNNI3 (120239760): troponin I, cardiac muscle [K12044]
* TNNT2 (120228936): troponin T, cardiac muscle isoform X1 [K12045]
* ACTC1 (120241888): actin, alpha cardiac muscle 1 [K12314]
* SGCD (120243322): delta-sarcoglycan [K12563]
* SGCG (120247433): gamma-sarcoglycan [K12564]
* SGCA (120229121): alpha-sarcoglycan [K12565]
* SGCB (120237712): beta-sarcoglycan [K12566]
* TTN (120224177): LOW QUALITY PROTEIN: titin [K12567; EC 2.7.11.1]
* MYBPC3 (120228481): myosin-binding protein C, cardiac-type [K12568]
* EMD (120227471): emerin isoform X1 [K12569]
* LMNA (120244719): lamin [K12641]
* MYL3 (120229352): myosin light chain 3 [K12749]
* CAV3 (120231339): caveolin-3 [K12959]
* NOS1 (120232363): nitric oxide synthase, brain [K13240; EC 1.14.13.39]
* TGFB1 (120243258): transforming growth factor beta-1 proprotein isoform X1 [K13375]
* TGFB2 (120221741): transforming growth factor beta-2 proprotein isoform X1 [K13376]
* TGFB3 (120231992): transforming growth factor beta-3 proprotein isoform X1 [K13377]
* 120247001: myosin-7 [K17751]
* 120247013: myosin-6 [K17751]
* SSPN (120237491): sarcospan isoform X1 [K22194]
* SNTA1 (120242811): alpha-1-syntrophin [K24063]
* SNTB2 (120223311): beta-2-syntrophin [K24064]
* SNTB1 (120228676): beta-1-syntrophin [K24064]
* DTNA (120236244): dystrobrevin alpha isoform X1 [K26998]
* SGCE (120234440): epsilon-sarcoglycan isoform X1 [K27061]
* SGCZ (120223110): zeta-sarcoglycan [K27062]
